A KEGG organism pathway
Organism: Bubalus bubalis (water buffalo) (Eukaryotes > Animals > Mammals > Artiodactyla)
Genes are placed on KEGG's reference pathway by orthology. The organism may not use every step.

Interactions and regulation (reference wiring, genes placed by orthology)
Key: -> activation, -| inhibition, => induced expression, =| repressed expression, --- binding, -+- dissociation, ..> indirect effect, -/- lost interaction, ... state change.
IL2 group (IL2, IL4, IL7, IL9, IL21, TSLP) -> the complex of IL2RA group (IL2RA, IL2RG, IL4R, IL7R, IL9R, IL15RA, IL21R, CRLF2, 102391873 [IL2RB], 102392192 [IL2RB]) + JAK1/JAK3
the complex of IL2RA group + JAK1/JAK3 -> STAT1 group (STAT1, STAT3, STAT6, 102415442 [STAT5A], 102400858 [STAT5B]) (phosphorylation)
STAT1 group ... STAT1 group
STAT1 group => CISH; SOCS1 group (SOCS1, SOCS2, SOCS3, SOCS4, SOCS5, SOCS7, SOCS6); BCL2; BCL2L1/102411013 [BCL2L1]; MCL1; PIM1; MYC; CCND1/CCND2/CCND3; CDKN1A; AOX1/102391150 [AOX]/102391488 [AOX]; GFAP
CISH -| STAT1 group; 102415442 [STAT5A]/102400858 [STAT5B]; STAT1/STAT3/STAT6; STAT3; STAT3/STAT4; STAT3/102415442 [STAT5A]/102400858 [STAT5B]; STAT1/STAT2; STAT1/STAT3
STAT3 ... STAT3
STAT3 => CISH; SOCS1 group; BCL2; BCL2L1/102411013 [BCL2L1]; MCL1; PIM1; MYC; CCND1/CCND2/CCND3; CDKN1A; AOX1/102391150 [AOX]/102391488 [AOX]; GFAP
SOCS1 group -| JAK1/JAK3; JAK2; the complex of JAK1/JAK2 + TYK2; the complex of JAK1/JAK3 + TYK2; the complex of JAK2 + TYK2; the complex of JAK1 + TYK2; JAK1/JAK2
JAK1/JAK3 -> PTPN11/102401129 [PTPN11]; PIK3CA group (PIK3CA, PIK3CB, PIK3CD, PIK3R2, PIK3R1, 102395384 [PIK3R1_2_3]) (phosphorylation)
PIK3CA group -> AKT3/AKT1/AKT2 (indirect effect)
AKT3/AKT1/AKT2 -> MTOR (indirect effect)
the complex of JAK1/JAK3 + TYK2 -> PTPN11/102401129 [PTPN11]; PIK3CA group (phosphorylation)
the complex of JAK1/JAK2 + TYK2 -> PTPN11/102401129 [PTPN11]; PIK3CA group (phosphorylation)
JAK2 -> PTPN11/102401129 [PTPN11]; PIK3CA group (phosphorylation)
the complex of JAK1 + TYK2 -> PTPN11/102401129 [PTPN11]; PIK3CA group (phosphorylation)
the complex of JAK2 + TYK2 -> PTPN11/102401129 [PTPN11]; PIK3CA group (phosphorylation)
JAK1/JAK2 -> PTPN11/102401129 [PTPN11]; PIK3CA group (phosphorylation)
STAT1/STAT3/STAT6 ... STAT1/STAT3/STAT6
STAT1/STAT3/STAT6 => CISH; SOCS1 group; BCL2; BCL2L1/102411013 [BCL2L1]; MCL1; PIM1; MYC; CCND1/CCND2/CCND3; CDKN1A; AOX1/102391150 [AOX]/102391488 [AOX]; GFAP
102415442 [STAT5A]/102400858 [STAT5B] ... 102415442 [STAT5A]/102400858 [STAT5B]
102415442 [STAT5A]/102400858 [STAT5B] => CISH; SOCS1 group; BCL2; BCL2L1/102411013 [BCL2L1]; MCL1; PIM1; MYC; CCND1/CCND2/CCND3; CDKN1A; AOX1/102391150 [AOX]/102391488 [AOX]; GFAP
STAT1/STAT2 ... STAT1/STAT2
STAT1/STAT2 => CISH; SOCS1 group; BCL2; BCL2L1/102411013 [BCL2L1]; MCL1; PIM1; MYC; CCND1/CCND2/CCND3; CDKN1A; AOX1/102391150 [AOX]/102391488 [AOX]; GFAP
STAT3/102415442 [STAT5A]/102400858 [STAT5B] ... STAT3/102415442 [STAT5A]/102400858 [STAT5B]
STAT3/102415442 [STAT5A]/102400858 [STAT5B] => CISH; SOCS1 group; BCL2; BCL2L1/102411013 [BCL2L1]; MCL1; PIM1; MYC; CCND1/CCND2/CCND3; CDKN1A; AOX1/102391150 [AOX]/102391488 [AOX]; GFAP
STAT3/STAT4 ... STAT3/STAT4
STAT3/STAT4 => CISH; SOCS1 group; BCL2; BCL2L1/102411013 [BCL2L1]; MCL1; PIM1; MYC; CCND1/CCND2/CCND3; CDKN1A; AOX1/102391150 [AOX]/102391488 [AOX]; GFAP
STAT1/STAT3 ... STAT1/STAT3
STAT1/STAT3 => CISH; SOCS1 group; BCL2; BCL2L1/102411013 [BCL2L1]; MCL1; PIM1; MYC; CCND1/CCND2/CCND3; CDKN1A; AOX1/102391150 [AOX]/102391488 [AOX]; GFAP
STAT1/STAT3 ... STAT1/STAT3
STAT1/STAT3 => CISH; SOCS1 group; BCL2; BCL2L1/102411013 [BCL2L1]; MCL1; PIM1; MYC; CCND1/CCND2/CCND3; CDKN1A; AOX1/102391150 [AOX]/102391488 [AOX]; GFAP
PTPN2 -| JAK1/JAK3; JAK2; the complex of JAK1/JAK2 + TYK2; the complex of JAK1/JAK3 + TYK2; the complex of JAK2 + TYK2; the complex of JAK1 + TYK2; JAK1/JAK2 (dephosphorylation)
PTPN6 -| JAK1/JAK3; JAK2; the complex of JAK1/JAK2 + TYK2; the complex of JAK1/JAK3 + TYK2; the complex of JAK2 + TYK2; the complex of JAK1 + TYK2; JAK1/JAK2 (dephosphorylation)
STAM2/STAM -> JAK1/JAK3; JAK2; the complex of JAK1/JAK2 + TYK2; the complex of JAK1/JAK3 + TYK2; the complex of JAK2 + TYK2; the complex of JAK1 + TYK2; JAK1/JAK2
IL3/IL5/CSF2 -> the complex of JAK2 + IL3RA group (IL3RA, IL5RA, CSF2RA, CSF2RB)
the complex of JAK2 + IL3RA group -> 102415442 [STAT5A]/102400858 [STAT5B] (phosphorylation)
IL6 group (IL6, IL11, IL13, IL27, OSM, LIF, CNTF, CTF1, CLCF1, 123331640 [CTF2]) -> the complex of JAK1/JAK2 + IL4R group (IL4R, IL6R, IL6ST, IL11RA, IL13RA1, IL13RA2, IL27RA, IL31RA, OSMR, LIFR, CNTFR) + TYK2
the complex of JAK1/JAK2 + IL4R group + TYK2 -> STAT1/STAT3/STAT6 (phosphorylation)
IL10 group (IL10, IL19, IL22, IL20, IL24, IL26) -> the complex of IL10RA group (IL10RA, IL10RB, IL20RA, IL20RB, IL22RA1, IL22RA2) + JAK1/JAK3 + TYK2
the complex of IL10RA group + JAK1/JAK3 + TYK2 -> STAT3 (phosphorylation)
PTPN2 -| STAT1 group; 102415442 [STAT5A]/102400858 [STAT5B]; STAT1/STAT3/STAT6; STAT3; STAT3/STAT4; STAT3/102415442 [STAT5A]/102400858 [STAT5B]; STAT1/STAT2; STAT1/STAT3 (dephosphorylation)
PIAS1 group (PIAS1, PIAS2, PIAS3, PIAS4) -| STAT1 group; 102415442 [STAT5A]/102400858 [STAT5B]; STAT1/STAT3/STAT6; STAT3; STAT3/STAT4; STAT3/102415442 [STAT5A]/102400858 [STAT5B]; STAT1/STAT2; STAT1/STAT3
IL12A/IL12B/IL23A -> the complex of JAK2 + IL12RB1/IL12RB2/IL23R + TYK2
the complex of JAK2 + IL12RB1/IL12RB2/IL23R + TYK2 -> STAT3/STAT4 (phosphorylation)
EPO group (EPO, GH, THPO, CSF3, LEP, 102389179 [PRL], 102406514 [PRL], 102407630 [PRL], 102411580 [PRL], 102411913 [PRL], 102412228 [PRL], 102412560 [PRL], 102412882 [PRL], 102415969 [PRL], 102416621 [PRL], 112577752 [PRL], 112579588 [PRL]) -> the complex of JAK2 + EPOR group (EPOR, GHR, PRLR, MPL, CSF3R, LEPR)
the complex of JAK2 + EPOR group -> STAT3/102415442 [STAT5A]/102400858 [STAT5B] (phosphorylation)
IFNE group (IFNE, IFNK, IFNL3, 102393701 [IFNA], 102393818 [IFNA], 102402789 [IFNA], 102414434 [IFNA], 102415114 [IFNA], 102416204 [IFNA], 112577736 [IFNA], 112583541 [IFNA], 112583544 [IFNA], 112583545 [IFNA], 112583546 [IFNA], 112583548 [IFNA], 112583867 [IFNA], 112583876 [IFNA], 112583880 [IFNA], 102402056 [IFNB], 102402367 [IFNB], 102402697 [IFNB], 102408434 [IFNB], 112583883 [IFNB], 112583884 [IFNB], 112583885 [IFNB], 112583886 [IFNB], 123332785 [IFNB], 123465588 [IFNB], 123465589 [IFNB], 102395794 [IFNL2_3], 102389633 [IFNW], 102389972 [IFNW], 102390853 [IFNW], 102391191 [IFNW], 102391532 [IFNW], 102391609 [IFNW], 102391865 [IFNW], 102394028 [IFNW], 102399141 [IFNW], 102410416 [IFNW], 102410967 [IFNW], 102411949 [IFNW], 102413467 [IFNW], 102413779 [IFNW], 102414778 [IFNW], 112583542 [IFNW], 112583543 [IFNW], 112583547 [IFNW], 112583865 [IFNW], 112583871 [IFNW], 112583872 [IFNW], 112583874 [IFNW], 123332407 [IFNW], 123332776 [IFNW], 123465533 [IFNW]) -> the complex of JAK1 + IFNAR1 group (IFNAR1, IFNAR2, IFNLR1, IL10RB) + TYK2
the complex of JAK1 + IFNAR1 group + TYK2 -> STAT1/STAT2 (phosphorylation)
EP300/CREBBP -> STAT1 group; 102415442 [STAT5A]/102400858 [STAT5B]; STAT1/STAT3/STAT6; STAT3; STAT3/STAT4; STAT3/102415442 [STAT5A]/102400858 [STAT5B]; STAT1/STAT2; STAT1/STAT3
FHL1/102395439 [FHL1] ubiquitinates STAT1 group, 102415442 [STAT5A]/102400858 [STAT5B], STAT1/STAT3/STAT6, STAT3, STAT3/STAT4, STAT3/102415442 [STAT5A]/102400858 [STAT5B], STAT1/STAT2 and STAT1/STAT3
IFNG -> the complex of JAK1/JAK2 + IFNGR1/IFNGR2
the complex of JAK1/JAK2 + IFNGR1/IFNGR2 -> STAT1/STAT3 (phosphorylation)
EGF/PDGFB -> the complex of JAK1/JAK2 + EGFR/PDGFRA/PDGFRB
the complex of JAK1/JAK2 + EGFR/PDGFRA/PDGFRB -> STAT1/STAT3 (phosphorylation)
IRF9 --- STAT1/STAT2
the complex of GRB2 + PTPN11/102401129 [PTPN11] -> SOS1/SOS2
SOS1/SOS2 -> 112587129 [HRAS]
112587129 [HRAS] -> RAF1

Genes
AOX1 (102390255): aldehyde oxidase isoform X1 [K00157; EC 1.2.3.1]
102391150: aldehyde oxidase 4 isoform X1 [K00157; EC 1.2.3.1]
102391488: aldehyde oxidase 2 isoform X1 [K00157; EC 1.2.3.1]
PIK3CA (102400519): phosphatidylinositol 4,5-bisphosphate 3-kinase catalytic subunit alpha isoform [K00922; EC 2.7.1.153]
PIK3CB (102404165): phosphatidylinositol 4,5-bisphosphate 3-kinase catalytic subunit beta isoform isoform X1 [K00922; EC 2.7.1.153]
PIK3CD (102404610): phosphatidylinositol 4,5-bisphosphate 3-kinase catalytic subunit delta isoform isoform X1 [K00922; EC 2.7.1.153]
BCL2 (102402077): apoptosis regulator Bcl-2 isoform X3 [K02161]
MCL1 (102403565): myeloid leukemia cell differntiation protein MCL-1 [K02539]
102395384: phosphoinositide-3-kinase regulatory subunit alpha/beta/delta [K02649]
PIK3R2 (102404517): phosphatidylinositol 3-kinase regulatory subunit beta isoform X1 [K02649]
PIK3R1 (102415109): phosphatidylinositol 3-kinase regulatory subunit alpha isoform X1 [K02649]
112587129: GTPase HRas-like [K02833]
SOS1 (102392913): son of sevenless homolog 1 isoform X3 [K03099]
SOS2 (102412823): son of sevenless homolog 2 [K03099]
EGF (102416325): LOW QUALITY PROTEIN: pro-epidermal growth factor [K04357]
EGFR (102398103): epidermal growth factor receptor [K04361; EC 2.7.10.1]
PDGFRA (102409620): platelet-derived growth factor receptor alpha [K04363; EC 2.7.10.1]
GRB2 (102394713): growth factor receptor-bound protein 2 [K04364]
RAF1 (102412922): RAF proto-oncogene serine/threonine-protein kinase isoform X1 [K04366; EC 2.7.11.1]
MYC (102402664): myc proto-oncogene protein isoform X1 [K04377]
JAK2 (102412645): tyrosine-protein kinase JAK2 isoform X1 [K04447; EC 2.7.10.2]
AKT3 (102391021): RAC-gamma serine/threonine-protein kinase isoform X4 [K04456; EC 2.7.11.1]
AKT1 (102397969): RAC-alpha serine/threonine-protein kinase isoform X1 [K04456; EC 2.7.11.1]
AKT2 (102398761): RAC-beta serine/threonine-protein kinase [K04456; EC 2.7.11.1]
EP300 (102394197): histone acetyltransferase p300 isoform X4 [K04498; EC 2.3.1.48]
CREBBP (102403750): CREB-binding protein isoform X1 [K04498; EC 2.3.1.48]
CCND1 (102411133): G1/S-specific cyclin-D1 [K04503]
102411013: bcl-2-like protein 1 [K04570]
BCL2L1 (102416581): bcl-2-like protein 1 [K04570]
IFNG (102416494): interferon gamma precursor [K04687]
STAT3 (102414888): signal transducer and activator of transcription 3 isoform X1 [K04692]
IRF9 (102395411): interferon regulatory factor 9 isoform X1 [K04693]
SOCS1 (102415684): suppressor of cytokine signaling 1 [K04694]
SOCS2 (102405656): suppressor of cytokine signaling 2 [K04695]
SOCS3 (102397559): suppressor of cytokine signaling 3 [K04696]
SOCS4 (102391689): suppressor of cytokine signaling 4 [K04697]
SOCS5 (102407316): suppressor of cytokine signaling 5 [K04698]
SOCS7 (102409927): suppressor of cytokine signaling 6/7 [K04699]
SOCS6 (102410084): suppressor of cytokine signaling 6/7 [K04699]
CISH (102394975): cytokine inducible SH2-containing protein [K04701]
PIM1 (102395299): serine/threonine-protein kinase pim-1 [K04702; EC 2.7.11.1]
STAM2 (102411823): signal transducing adapter molecule 2 isoform X1 [K04705]
STAM (102415425): signal transducing adapter molecule 1 isoform X1 [K04705]
PIAS1 (102392283): E3 SUMO-protein ligase PIAS1 isoform X2 [K04706; EC 2.3.2.-]
IL3 (102413882): interleukin-3 precursor [K04736]
IL3RA (102399807): interleukin-3 receptor subunit alpha [K04737]
CSF2RB (102414333): cytokine receptor common subunit beta [K04738]
IL6R (102411639): interleukin-6 receptor subunit alpha isoform X3 [K05055]
IL11RA (102411074): interleukin-11 receptor subunit alpha isoform X1 [K05056]
OSMR (102393840): oncostatin-M-specific receptor subunit beta isoform X8 [K05057]
LIFR (102415704): leukemia inhibitory factor receptor isoform X2 [K05058]
CNTFR (102397096): ciliary neurotrophic factor receptor subunit alpha [K05059]
IL6ST (102405590): interleukin-6 receptor subunit beta [K05060]
CSF3R (102410273): granulocyte colony-stimulating factor receptor isoform X1 [K05061]
LEPR (102402159): leptin receptor isoform X2 [K05062]
IL12RB1 (102403765): interleukin-12 receptor subunit beta-1 isoform X1 [K05063]
IL12RB2 (102403761): interleukin-12 receptor subunit beta-2 isoform X2 [K05064]
IL23R (102400849): interleukin-23 receptor [K05065]
CSF2RA (102408349): granulocyte-macrophage colony-stimulating factor receptor subunit alpha isoform X1 [K05066]
IL5RA (102407739): interleukin-5 receptor subunit alpha isoform X1 [K05067]
IL2RA (102405003): interleukin-2 receptor subunit alpha isoform X1 [K05068]
102391873: interleukin 2 receptor beta [K05069]
102392192: interleukin 2 receptor beta [K05069]
IL2RG (102402566): cytokine receptor common subunit gamma [K05070]
IL4R (102394204): interleukin-4 receptor subunit alpha isoform X4 [K05071]
IL7R (102400952): interleukin-7 receptor subunit alpha isoform X1 [K05072]
IL9R (102399583): interleukin-9 receptor isoform X1 [K05073]
IL15RA (102407360): interleukin-15 receptor subunit alpha isoform X1 [K05074]
IL21R (102393447): interleukin-21 receptor [K05075]
IL13RA1 (102415410): interleukin-13 receptor subunit alpha-1 isoform X1 [K05076]
IL13RA2 (102413125): interleukin-13 receptor subunit alpha-2 isoform X2 [K05077]
CRLF2 (102408026): cytokine receptor-like factor 2 isoform X1 [K05078]
EPOR (102412286): erythropoietin receptor [K05079]
GHR (102410211): growth hormone receptor isoform X2 [K05080]
PRLR (102415743): prolactin receptor isoform X1 [K05081]
MPL (102411318): thrombopoietin receptor [K05082]
PDGFRB (102392216): platelet-derived growth factor receptor beta isoform X1 [K05089; EC 2.7.10.1]
IFNAR1 (102394317): interferon alpha/beta receptor 1 [K05130]
IFNAR2 (102394946): interferon alpha/beta receptor 2 isoform X1 [K05131]
IFNGR1 (102410135): interferon gamma receptor 1 [K05132]
IFNGR2 (102393764): interferon gamma receptor 2 [K05133]
IL10RA (102393529): interleukin-10 receptor subunit alpha isoform X2 [K05134]
IL10RB (102394618): interleukin-10 receptor subunit beta isoform X1 [K05135]
IL20RA (102409466): interleukin-20 receptor subunit alpha isoform X1 [K05136]
IL20RB (102414637): interleukin-20 receptor subunit beta [K05137]
IL22RA1 (102401396): interleukin-22 receptor subunit alpha-1 isoform X1 [K05138]
IL22RA2 (102409803): interleukin 22 receptor alpha 2 [K05139]
IFNLR1 (102401716): interferon lambda receptor 1 isoform X1 [K05140]
IL6 (102415101): interleukin-6 isoform X1 [K05405]
IL12A (102406980): interleukin-12 subunit alpha precursor [K05406]
102393701: interferon alpha [K05414]
102393818: interferon alpha [K05414]
102402789: interferon alpha [K05414]
102414434: interferon alpha [K05414]
102415114: interferon alpha [K05414]
102416204: interferon alpha [K05414]
112577736: interferon alpha [K05414]
112583541: interferon alpha [K05414]
112583544: interferon alpha [K05414]
112583545: interferon alpha [K05414]
112583546: interferon alpha [K05414]
112583548: interferon alpha [K05414]
112583867: interferon alpha [K05414]
112583876: interferon alpha [K05414]
112583880: interferon alpha [K05414]
102402056: interferon beta [K05415]
102402367: interferon beta [K05415]
102402697: interferon beta [K05415]
102408434: interferon beta [K05415]
112583883: interferon beta [K05415]
112583884: interferon beta [K05415]
112583885: interferon beta [K05415]
112583886: interferon beta [K05415]
123332785: interferon beta [K05415]
123465588: interferon beta [K05415]
123465589: interferon beta [K05415]
IL11 (102391908): interleukin-11 [K05417]
OSM (102390598): oncostatin-M isoform X1 [K05418]
LIF (102390924): leukemia inhibitory factor isoform X1 [K05419]
CNTF (102403011): ciliary neurotrophic factor [K05420]
CLCF1 (102411137): cardiotrophin-like cytokine factor 1 isoform X4 [K05421]
CTF1 (112581848): cardiotrophin-1 isoform X2 [K05422]
CSF3 (102406002): granulocyte colony-stimulating factor isoform X2 [K05423]
LEP (102401642): leptin isoform X1 [K05424]
IL12B (102409559): interleukin-12 subunit beta isoform X1 [K05425]
IL23A (102413348): interleukin-23 subunit alpha [K05426]
CSF2 (102413568): granulocyte-macrophage colony-stimulating factor precursor [K05427]
IL5 (102398309): interleukin-5 precursor [K05428]
IL2 (102395421): interleukin-2 precursor [K05429]
IL4 (102397131): interleukin-4 precursor [K05430]
IL7 (102393345): interleukin-7 isoform X1 [K05431]
IL9 (102393062): interleukin-9 [K05432]
IL21 (102395107): interleukin-21 [K05434]
IL13 (102397453): interleukin-13 precursor [K05435]
TSLP (102390397): thymic stromal lymphopoietin [K05436]
EPO (102397778): erythropoietin [K05437]
GH (102406287): somatotropin isoform X1 [K05438]
102389179: prolactin [K05439]
102406514: prolactin [K05439]
102407630: prolactin [K05439]
102411580: prolactin [K05439]
102411913: prolactin [K05439]
102412228: prolactin [K05439]
102412560: prolactin [K05439]
102412882: prolactin [K05439]
102415969: prolactin [K05439]
102416621: prolactin [K05439]
112577752: prolactin [K05439]
112579588: prolactin [K05439]
102389633: interferon omega [K05440]
102389972: interferon omega [K05440]
102390853: interferon omega [K05440]
102391191: interferon omega [K05440]
102391532: interferon omega [K05440]
102391609: interferon omega [K05440]
102391865: interferon omega [K05440]
102394028: interferon omega [K05440]
102399141: interferon omega [K05440]
102410416: interferon omega [K05440]
102410967: interferon omega [K05440]
102411949: interferon omega [K05440]
102413467: interferon omega [K05440]
102413779: interferon omega [K05440]
102414778: interferon omega [K05440]
112583542: interferon omega [K05440]
112583543: interferon omega [K05440]
112583547: interferon omega [K05440]
112583865: interferon omega [K05440]
112583871: interferon omega [K05440]
112583872: interferon omega [K05440]
112583874: interferon omega [K05440]
123332407: interferon omega [K05440]
123332776: interferon omega [K05440]
123465533: interferon omega [K05440]
IFNK (102397573): interferon kappa [K05441]
IFNE (102411482): interferon epsilon [K05442]
IL10 (102400790): interleukin-10 precursor [K05443]
IL19 (102402621): interleukin-19 isoform X1 [K05444]
IL22 (102389386): interleukin-22 [K05445]
IL26 (102389048): interleukin-26 [K05446]
GFAP (102409328): glial fibrillary acidic protein isoform X1 [K05640]
PTPN6 (102390574): tyrosine-protein phosphatase non-receptor type 6 isoform X3 [K05697; EC 3.1.3.48]
CDKN1A (102403077): cyclin-dependent kinase inhibitor 1 [K06625]
THPO (102409271): thrombopoietin isoform X1 [K06854]
MTOR (102407977): serine/threonine-protein kinase mTOR [K07203; EC 2.7.11.1]
102401129: tyrosine-protein phosphatase non-receptor type 11 isoform X3 [K07293; EC 3.1.3.48]
PTPN11 (102405817): tyrosine-protein phosphatase non-receptor type 11 isoform X1 [K07293; EC 3.1.3.48]
CCND2 (102410004): G1/S-specific cyclin-D2 [K10151]
CCND3 (102412107): G1/S-specific cyclin-D3 isoform X1 [K10152]
JAK1 (102405285): tyrosine-protein kinase JAK1 [K11217; EC 2.7.10.2]
JAK3 (102400750): tyrosine-protein kinase JAK3 isoform X1 [K11218; EC 2.7.10.2]
TYK2 (102402213): non-receptor tyrosine-protein kinase TYK2 isoform X1 [K11219; EC 2.7.10.2]
STAT1 (102415500): signal transducer and activator of transcription 1-alpha/beta isoform X2 [K11220]
STAT2 (102414314): signal transducer and activator of transcription 2 isoform X2 [K11221]
STAT4 (102414384): signal transducer and activator of transcription 4 isoform X2 [K11222]
102415442: signal transducer and activator of transcription 5A [K11223]
102400858: signal transducer and activator of transcription 5B isoform X1 [K11224]
STAT6 (102396265): signal transducer and activator of transcription 6 isoform X8 [K11225]
102395439: four and a half LIM domains protein 1 [K14365]
FHL1 (102406359): four and a half LIM domains protein 1 [K14365]
PIAS2 (102409601): E3 SUMO-protein ligase PIAS2 [K16063; EC 2.3.2.-]
PIAS3 (102391505): E3 SUMO-protein ligase PIAS3 [K16064; EC 2.3.2.-]
PIAS4 (102402390): E3 SUMO-protein ligase PIAS4 isoform X1 [K16065; EC 2.3.2.27]
PDGFB (102396940): platelet-derived growth factor subunit B isoform X1 [K17386]
PTPN2 (102414227): tyrosine-protein phosphatase non-receptor type 2 isoform X4 [K18026; EC 3.1.3.48]
IL27RA (102390241): interleukin-27 receptor subunit alpha [K19598]
IL27 (102408812): interleukin-27 subunit alpha [K22629]
IL31RA (102405922): interleukin-31 receptor subunit alpha [K22630]
IL20 (102402301): interleukin-20 [K22667]
IL24 (102401655): interleukin-24 [K22668]
102395794: interferon lambda 2/3 [K22669]
IFNL3 (102402216): interferon lambda-3 [K22669]
123331640: cardiotrophin 2 [K24382]

This pathway is JAK-STAT signaling pathway - Bubalus bubalis (water buffalo).
KEGG pathway bbub04630
Class: Environmental Information Processing > Signal transduction
